# Fatty acid elongation - Oncorhynchus mykiss (rainbow trout)
KEGG pathway omy00062
Organism: Oncorhynchus mykiss (rainbow trout) (Eukaryotes > Animals > Fishes > other Teleostei)
The steps and any description are KEGG's general ones. This genome's genes are matched to them by orthology.
Class: Metabolism > Lipid metabolism

[Fatty acid elongation in mitochondria (module M00085, complete in this genome)]
(1) Acyl-CoA + Acetyl-CoA => 3-Oxoacyl-CoA. Acyl-CoA + Acetyl-CoA <=> CoA + 3-Oxoacyl-CoA (R00391, EC 2.3.1.16). Catalysed by acetyl-CoA acyltransferase 2: 110525808, acaa2 (110536192); acetyl-CoA acyltransferase: hadhb (110522673).
(2) 3-Oxoacyl-CoA <=> (3S)-3-Hydroxyacyl-CoA. (3S)-3-Hydroxyacyl-CoA + NAD+ <=> 3-Oxoacyl-CoA + NADH + H+ (R01778, EC 1.1.1.211, 1.1.1.35). Catalysed by 3-hydroxyacyl-CoA dehydrogenase: 110497327, 110497328; enoyl-CoA hydratase / long-chain 3-hydroxyacyl-CoA dehydrogenase: hadhab (110497612), 110505842.
(3) (3S)-3-Hydroxyacyl-CoA <=> trans-2,3-Dehydroacyl-CoA. (3S)-3-Hydroxyacyl-CoA <=> trans-2,3-Dehydroacyl-CoA + H2O (R02685, EC 4.2.1.17). Catalysed by enoyl-CoA hydratase: echs1 (110525807); enoyl-CoA hydratase / long-chain 3-hydroxyacyl-CoA dehydrogenase: hadhab, 110505842.
(4) trans-2,3-Dehydroacyl-CoA => Acyl-CoA. Acyl-CoA + NADP+ <=> trans-2,3-Dehydroacyl-CoA + NADPH + H+ (R07162, EC 1.3.1.38). Catalysed by mitochondrial enoyl-[acyl-carrier protein] reductase / trans-2-enoyl-CoA reductase: mecr (110489198), 110522173.
(5) From the substrate of step 1: Butanoyl-CoA + Acetyl-CoA => 3-Oxohexanoyl-CoA. Acetyl-CoA + Butanoyl-CoA <=> CoA + 3-Oxohexanoyl-CoA (R01177, EC 2.3.1.16). Catalysed by acetyl-CoA acyltransferase 2: 110525808, acaa2; acetyl-CoA acyltransferase: hadhb.
(6) 3-Oxohexanoyl-CoA <=> (S)-Hydroxyhexanoyl-CoA. (S)-Hydroxyhexanoyl-CoA + NAD+ <=> 3-Oxohexanoyl-CoA + NADH + H+ (R04748, EC 1.1.1.211, 1.1.1.35). Catalysed by 3-hydroxyacyl-CoA dehydrogenase: 110497327, 110497328; enoyl-CoA hydratase / long-chain 3-hydroxyacyl-CoA dehydrogenase: hadhab, 110505842.
(7) (S)-Hydroxyhexanoyl-CoA <=> trans-Hex-2-enoyl-CoA. (S)-Hydroxyhexanoyl-CoA <=> trans-Hex-2-enoyl-CoA + H2O (R04749, EC 4.2.1.17). Catalysed by enoyl-CoA hydratase: echs1; enoyl-CoA hydratase / long-chain 3-hydroxyacyl-CoA dehydrogenase: hadhab, 110505842.
(8) trans-Hex-2-enoyl-CoA => Hexanoyl-CoA. trans-Hex-2-enoyl-CoA + NADPH + H+ <=> Hexanoyl-CoA + NADP+ (R06985, EC 1.3.1.38). Catalysed by mitochondrial enoyl-[acyl-carrier protein] reductase / trans-2-enoyl-CoA reductase: mecr, 110522173.
(9) Hexanoyl-CoA + Acetyl-CoA => 3-Oxooctanoyl-CoA. Hexanoyl-CoA + Acetyl-CoA <=> CoA + 3-Oxooctanoyl-CoA (R04747, EC 2.3.1.16). Catalysed by acetyl-CoA acyltransferase 2: 110525808, acaa2; acetyl-CoA acyltransferase: hadhb.
(10) 3-Oxooctanoyl-CoA <=> (S)-3-Hydroxyoctanoyl-CoA. (S)-3-Hydroxyoctanoyl-CoA + NAD+ <=> 3-Oxooctanoyl-CoA + NADH + H+ (R04745, EC 1.1.1.211, 1.1.1.35). Catalysed by 3-hydroxyacyl-CoA dehydrogenase: 110497327, 110497328; enoyl-CoA hydratase / long-chain 3-hydroxyacyl-CoA dehydrogenase: hadhab, 110505842.
(11) (S)-3-Hydroxyoctanoyl-CoA <=> trans-Oct-2-enoyl-CoA. (S)-3-Hydroxyoctanoyl-CoA <=> trans-Oct-2-enoyl-CoA + H2O (R04746, EC 4.2.1.17). Catalysed by enoyl-CoA hydratase: echs1; enoyl-CoA hydratase / long-chain 3-hydroxyacyl-CoA dehydrogenase: hadhab, 110505842.
(12) trans-Oct-2-enoyl-CoA => Octanoyl-CoA. Octanoyl-CoA + NADP+ <=> trans-Oct-2-enoyl-CoA + NADPH + H+ (R03776, EC 1.3.1.38). Catalysed by mitochondrial enoyl-[acyl-carrier protein] reductase / trans-2-enoyl-CoA reductase: mecr, 110522173.
(13) Octanoyl-CoA + Acetyl-CoA => 3-Oxodecanoyl-CoA. Octanoyl-CoA + Acetyl-CoA <=> CoA + 3-Oxodecanoyl-CoA (R03778, EC 2.3.1.16). Catalysed by acetyl-CoA acyltransferase 2: 110525808, acaa2; acetyl-CoA acyltransferase: hadhb.
(14) 3-Oxodecanoyl-CoA <=> (S)-Hydroxydecanoyl-CoA. (S)-Hydroxydecanoyl-CoA + NAD+ <=> 3-Oxodecanoyl-CoA + NADH + H+ (R04743, EC 1.1.1.211, 1.1.1.35). Catalysed by 3-hydroxyacyl-CoA dehydrogenase: 110497327, 110497328; enoyl-CoA hydratase / long-chain 3-hydroxyacyl-CoA dehydrogenase: hadhab, 110505842.
(15) (S)-Hydroxydecanoyl-CoA <=> trans-Dec-2-enoyl-CoA. (S)-Hydroxydecanoyl-CoA <=> trans-Dec-2-enoyl-CoA + H2O (R04744, EC 4.2.1.17). Catalysed by enoyl-CoA hydratase: echs1; enoyl-CoA hydratase / long-chain 3-hydroxyacyl-CoA dehydrogenase: hadhab, 110505842.
(16) trans-Dec-2-enoyl-CoA => Decanoyl-CoA. Decanoyl-CoA + NADP+ <=> trans-Dec-2-enoyl-CoA + NADPH + H+ (R04753, EC 1.3.1.38). Catalysed by mitochondrial enoyl-[acyl-carrier protein] reductase / trans-2-enoyl-CoA reductase: mecr, 110522173.
(17) Decanoyl-CoA + Acetyl-CoA => 3-Oxododecanoyl-CoA. Decanoyl-CoA + Acetyl-CoA <=> CoA + 3-Oxododecanoyl-CoA (R04742, EC 2.3.1.16). Catalysed by acetyl-CoA acyltransferase 2: 110525808, acaa2; acetyl-CoA acyltransferase: hadhb.
(18) 3-Oxododecanoyl-CoA <=> (S)-3-Hydroxydodecanoyl-CoA. (S)-3-Hydroxydodecanoyl-CoA + NAD+ <=> 3-Oxododecanoyl-CoA + NADH + H+ (R04741, EC 1.1.1.211, 1.1.1.35). Catalysed by 3-hydroxyacyl-CoA dehydrogenase: 110497327, 110497328; enoyl-CoA hydratase / long-chain 3-hydroxyacyl-CoA dehydrogenase: hadhab, 110505842.
(19) (S)-3-Hydroxydodecanoyl-CoA <=> 2-trans-Dodecenoyl-CoA. (S)-3-Hydroxydodecanoyl-CoA <=> 2-trans-Dodecenoyl-CoA + H2O (R04170, EC 4.2.1.17). Catalysed by enoyl-CoA hydratase: echs1; enoyl-CoA hydratase / long-chain 3-hydroxyacyl-CoA dehydrogenase: hadhab, 110505842.
(20) 2-trans-Dodecenoyl-CoA => Lauroyl-CoA. Lauroyl-CoA + NADP+ <=> 2-trans-Dodecenoyl-CoA + NADPH + H+ (R03856, EC 1.3.1.38). Catalysed by mitochondrial enoyl-[acyl-carrier protein] reductase / trans-2-enoyl-CoA reductase: mecr, 110522173.
(21) Lauroyl-CoA + Acetyl-CoA => 3-Oxotetradecanoyl-CoA. Lauroyl-CoA + Acetyl-CoA <=> CoA + 3-Oxotetradecanoyl-CoA (R03858, EC 2.3.1.16). Catalysed by acetyl-CoA acyltransferase 2: 110525808, acaa2; acetyl-CoA acyltransferase: hadhb.
(22) 3-Oxotetradecanoyl-CoA <=> (S)-3-Hydroxytetradecanoyl-CoA. (S)-3-Hydroxytetradecanoyl-CoA + NAD+ <=> 3-Oxotetradecanoyl-CoA + NADH (R04739, EC 1.1.1.211, 1.1.1.35). Catalysed by 3-hydroxyacyl-CoA dehydrogenase: 110497327, 110497328; enoyl-CoA hydratase / long-chain 3-hydroxyacyl-CoA dehydrogenase: hadhab, 110505842.
(23) (S)-3-Hydroxytetradecanoyl-CoA <=> trans-Tetradec-2-enoyl-CoA. (S)-3-Hydroxytetradecanoyl-CoA <=> trans-Tetradec-2-enoyl-CoA + H2O (R04740, EC 4.2.1.17). Catalysed by enoyl-CoA hydratase: echs1; enoyl-CoA hydratase / long-chain 3-hydroxyacyl-CoA dehydrogenase: hadhab, 110505842.
(24) trans-Tetradec-2-enoyl-CoA => Tetradecanoyl-CoA. Tetradecanoyl-CoA + NADP+ <=> trans-Tetradec-2-enoyl-CoA + NADPH + H+ (R03989, EC 1.3.1.38). Catalysed by mitochondrial enoyl-[acyl-carrier protein] reductase / trans-2-enoyl-CoA reductase: mecr, 110522173.
(25) Tetradecanoyl-CoA + Acetyl-CoA => 3-Oxopalmitoyl-CoA. Tetradecanoyl-CoA + Acetyl-CoA <=> CoA + 3-Oxopalmitoyl-CoA (R03991, EC 2.3.1.16). Catalysed by acetyl-CoA acyltransferase 2: 110525808, acaa2; acetyl-CoA acyltransferase: hadhb.
(26) 3-Oxopalmitoyl-CoA <=> (S)-3-Hydroxyhexadecanoyl-CoA. (S)-3-Hydroxyhexadecanoyl-CoA + NAD+ <=> 3-Oxopalmitoyl-CoA + NADH + H+ (R04737, EC 1.1.1.211, 1.1.1.35). Catalysed by 3-hydroxyacyl-CoA dehydrogenase: 110497327, 110497328; enoyl-CoA hydratase / long-chain 3-hydroxyacyl-CoA dehydrogenase: hadhab, 110505842.
(27) (S)-3-Hydroxyhexadecanoyl-CoA <=> trans-Hexadec-2-enoyl-CoA. (S)-3-Hydroxyhexadecanoyl-CoA <=> trans-Hexadec-2-enoyl-CoA + H2O (R04738, EC 4.2.1.17). Catalysed by enoyl-CoA hydratase: echs1; enoyl-CoA hydratase / long-chain 3-hydroxyacyl-CoA dehydrogenase: hadhab, 110505842.
(28) trans-Hexadec-2-enoyl-CoA => Palmitoyl-CoA. Palmitoyl-CoA + NADP+ <=> trans-Hexadec-2-enoyl-CoA + NADPH + H+ (R01278, EC 1.3.1.38). Catalysed by mitochondrial enoyl-[acyl-carrier protein] reductase / trans-2-enoyl-CoA reductase: mecr, 110522173.

[Further reactions]
Palmitoyl-CoA => Hexadecanoic acid. Palmitoyl-CoA + H2O <=> CoA + Hexadecanoic acid (R01274, EC 3.1.2.2, 3.1.2.22). Catalysed by acyl-coenzyme A thioesterase 1/2/4: 110486542, 110490217, 110494162, 110496001, 110521328, 110521330, 110522589, 110522739; palmitoyl-protein thioesterase: 110489299, 110496041, ppt1 (110496141), 110516147, 110519740; acyl-coenzyme A thioesterase 7: acot7 (110532161).
Malonyl-CoA + Very-long-chain acyl-CoA => Very-long-chain 3-oxoacyl-CoA. Very-long-chain acyl-CoA + Malonyl-CoA <=> Very-long-chain 3-oxoacyl-CoA + CO2 + CoA (R10825, EC 2.3.1.199). Catalysed by elongation of very long chain fatty acids protein 6: elovl6 (110488923), 110492847, 110499154, 110502376, 110505116; elongation of very long chain fatty acids protein 2: 101268971, elovl2 (110490828); elongation of very long chain fatty acids protein 5: 100136665, elovl5 (110499383); elongation of very long chain fatty acids protein 1: 110508661, 110524065, elovl1a (110530395), elovl1b (110537626); elongation of very long chain fatty acids protein 4: elovl4a (110520742), 110522328, 110524051, elovl8a (110529127), 110529707, 110536107, 118936610; elongation of very long chain fatty acids protein 7: 110523186, 110525928, 110536303.
Very-long-chain 3-oxoacyl-CoA => Very-long-chain (3R)-3-hydroxyacyl-CoA. Very-long-chain (3R)-3-hydroxyacyl-CoA + NADP+ <=> Very-long-chain 3-oxoacyl-CoA + NADPH + H+ (R10826, EC 1.1.1.330). Catalysed by 17beta-estradiol 17-dehydrogenase / very-long-chain 3-oxoacyl-CoA reductase: hsd17b12a (110492095), hsd17b12b (110506214), 110506981, 110521254, hsd20b2 (110533703).
Very-long-chain (3R)-3-hydroxyacyl-CoA => Very-long-chain trans-2,3-dehydroacyl-CoA. Very-long-chain (3R)-3-hydroxyacyl-CoA <=> Very-long-chain trans-2,3-dehydroacyl-CoA + H2O (R10827, EC 4.2.1.134). Catalysed by very-long-chain (3R)-3-hydroxyacyl-CoA dehydratase: 110489947, hacd2 (110501810), 110506999, 110520266, hacd3 (110521149), hacd4 (110531773), 110535618, 118964981.
Very-long-chain trans-2,3-dehydroacyl-CoA => Long-chain acyl-CoA. Very-long-chain acyl-CoA + NADP+ <=> Very-long-chain trans-2,3-dehydroacyl-CoA + NADPH + H+ (R10828, EC 1.3.1.93). Catalysed by very-long-chain enoyl-CoA reductase: tecrb (110485397), 110486719, 110489543, 110530851, tecrl2a (110535481), 110538672.
Long-chain acyl-CoA => Long-chain fatty acid. Long-chain acyl-CoA + H2O <=> Long-chain fatty acid + CoA (R09450, EC 3.1.2.2). Catalysed by acyl-coenzyme A thioesterase 1/2/4: 110486542, 110490217, 110494162, 110496001, 110521328, 110521330, 110522589, 110522739; acyl-coenzyme A thioesterase THEM4: them4 (110508333); acyl-coenzyme A thioesterase 7: acot7; acyl-coenzyme A thioesterase MBLAC2: 110525282, mblac2 (110535702).

[Modules complete in this genome]
Fatty acid elongation in endoplasmic reticulum (M00415)
Fatty acid elongation in mitochondria (M00085)
